# RNA processing > RNA modification > adenosine deamination > TAD2-TAD3 tRNA adenosine deaminase complex > component TAD2

Organism: Asparagus officinalis
Source: MapMan bin assignment (PLAZA 5.0)

Genes assigned to this bin (1):
- evm.TU.AsparagusV1_08.926.V1.1

Identifier: 16.5.1.2.1
Parent bin: RNA processing > RNA modification > adenosine deamination > TAD2-TAD3 tRNA adenosine deaminase complex
